Organism: Simiduia aestuariiviva. Proteins placed by automatic annotation (unreviewed entries).

Sub-pathway: UMP from uracil
Step 1 of 1: uracil phosphoribosyltransferase (EC 2.4.2.9). Genes: upp (FHS30_002713, A0A839USR0)
  UMP + diphosphate = 5-phospho-alpha-D-ribose 1-diphosphate + uracil [RHEA:13017]

Pathway: UMP biosynthesis via salvage pathway (pyrimidine metabolism) in Simiduia aestuariiviva.
